16bestgem Chordaria linearis: tetrapyrrole biosynthesis I (from glutamate)
Organism: Chordaria linearis
6 reactions and 19 genes.

reaction | equation | compartment | EC | gene rule | PMID
Glutamate--tRNA ligase | a tRNAglu + L-glutamate + ATP → an L-glutamyl-[tRNAGlu] + diphosphate + AMP | cytosol | - | (C_linearis_contig23_5951_1) or (C_linearis_contig8_15779_1) or (C_linearis_contig28_7235_1) or (C_linearis_contig19_4484_1) or (C_linearis_contig65_13854_1) or (C_linearis_contig16_3651_1) or (C_linearis_contig6_12957_1) or (C_linearis_contig32_8468_1) or (C_linearis_contig94_16954_1 and C_linearis_contig108_1067_1 and C_linearis_contig111_1488_1) | -
GLUTRNAREDUCT-RXN | an L-glutamyl-[tRNAGlu] + NADPH + H+ → NADP+ + a tRNAglu + (S)-4-amino-5-oxopentanoate | cytosol | - | C_linearis_contig112_1511_1 | -
(S)-4-Amino-5-oxopentanoate 4,5-aminomutase | (S)-4-amino-5-oxopentanoate → 5-aminolevulinate | cytosol | - | C_linearis_contig44_10822_1 | -
5-Aminolevulinate hydro-lyase(adding 5-aminolevulinate and | 2 5-aminolevulinate → H+ + 2 H2O + porphobilinogen | cytosol | - | (C_linearis_contig54_12427_1) or (C_linearis_contig15_3190_1) or (C_linearis_contig47_11156_1) or (C_linearis_contig3_7572_1) | -
Porphobilinogen ammonia-lyase (polymerizing) | 4 porphobilinogen + H2O → preuroporphyrinogen + 4 ammonium | cytosol | - | C_linearis_contig107_1041_1 | -
Hydroxymethylbilane hydro-lyase(cyclizing) | preuroporphyrinogen → uroporphyrinogen-III + H2O | cytosol | - | C_linearis_contig3_7653_1 | -

Genes: C_linearis_contig23_5951_1, C_linearis_contig8_15779_1, C_linearis_contig28_7235_1, C_linearis_contig19_4484_1, C_linearis_contig65_13854_1, C_linearis_contig16_3651_1, C_linearis_contig6_12957_1, C_linearis_contig32_8468_1, C_linearis_contig94_16954_1, C_linearis_contig108_1067_1, C_linearis_contig111_1488_1, C_linearis_contig112_1511_1, C_linearis_contig44_10822_1, C_linearis_contig107_1041_1, C_linearis_contig54_12427_1, C_linearis_contig15_3190_1, C_linearis_contig47_11156_1, C_linearis_contig3_7572_1, C_linearis_contig3_7653_1